One subsystem of ecModel_batch_improved (Yeast-Species-GEMs, ec_Dekkera_bruxellensis_GEM), a genome-scale metabolic model of Brettanomyces bruxellensis: 413 reactions and 175 genes (part 2 of 3).

146. chorismate synthase (No1)
   5-O-(1-carboxyvinyl)-3-phosphoshikimic acid + 0.00031928 prot_A0A3F2Y3K8 -> chorismate + phosphate  (cytoplasm)
   Genes: A0A3F2Y3K8_DEKBR

147. anthranilate synthase, EC 4.1.3.27
   chorismate + L-glutamine -> anthranilate + H+ + L-glutamate + pyruvate  (cytoplasm)
   Genes: A0A3F2Y683_DEKBR and Dekkera_bruxellensis@Seq_3300

148. chorismate mutase (No1)
   chorismate + 7.5896e-10 prot_A0A3F2Y2D7 -> prephenate  (cytoplasm)
   Genes: A0A3F2Y2D7_DEKBR

149. prephenate dehydratase, EC 4.2.1.51
   H+ + prephenate -> CO2 + H2O + keto-phenylpyruvate  (cytoplasm)
   Genes: A0A3F2XZR5_DEKBR

150. pyruvate kinase, EC 2.7.1.40
   ADP + H+ + phosphoenolpyruvate -> ATP + pyruvate  (cytoplasm)
   Genes: Dekkera_bruxellensis@Seq_5579

151. enolase (reversible), EC 4.2.1.11
   H2O + phosphoenolpyruvate -> 2-phospho-D-glyceric acid  (cytoplasm)
   Genes: A0A3F2XYX3_DEKBR

152. enolase, EC 4.2.1.11
   2-phospho-D-glyceric acid -> H2O + phosphoenolpyruvate  (cytoplasm)
   Genes: A0A3F2XYX3_DEKBR

153. phosphoglycerate mutase (reversible) (arm)
   2-phospho-D-glyceric acid -> pmet_r_0893_REV  (cytoplasm)
   Genes: A0A3F2Y364_DEKBR or A0A3F2Y365_DEKBR

154. phosphoglycerate mutase (reversible) (No1)
   8.6806e-08 prot_A0A3F2Y364 + pmet_r_0893_REV -> 3-phosphonato-D-glycerate(3-)  (cytoplasm)
   Genes: A0A3F2Y364_DEKBR

155. phosphoglycerate mutase (arm)
   3-phosphonato-D-glycerate(3-) -> pmet_r_0893  (cytoplasm)
   Genes: A0A3F2Y364_DEKBR or A0A3F2Y365_DEKBR

156. phosphoglycerate mutase (No1)
   pmet_r_0893 + 8.6806e-08 prot_A0A3F2Y364 -> 2-phospho-D-glyceric acid  (cytoplasm)
   Genes: A0A3F2Y364_DEKBR

157. phosphoglycerate mutase (No2)
   8.6806e-08 prot_A0A3F2Y365 + pmet_r_0893 -> 2-phospho-D-glyceric acid  (cytoplasm)
   Genes: A0A3F2Y365_DEKBR

158. phosphoglycerate kinase (reversible) (No1)
   3-phosphonato-D-glycerate(3-) + ATP + 3.0325e-07 prot_A0A3F2Y7R7 -> 1,3-bisphospho-D-glycerate + ADP  (cytoplasm)
   Genes: A0A3F2Y7R7_DEKBR

159. glyceraldehyde-3-phosphate dehydrogenase (reversible) (No1)
   1,3-bisphospho-D-glycerate + H+ + NADH + 3.7742e-06 prot_A0A3F2Y7B1 -> glyceraldehyde 3-phosphate + NAD + phosphate  (cytoplasm)
   Genes: A0A3F2Y7B1_DEKBR

160. transaldolase (No1)
   glyceraldehyde 3-phosphate + sedoheptulose 7-phosphate + 2.1368e-05 prot_A0A3F2XWF2 -> D-erythrose 4-phosphate + D-fructose 6-phosphate  (cytoplasm)
   Genes: A0A3F2XWF2_DEKBR

161. transketolase 2 (No1)
   D-erythrose 4-phosphate + D-xylulose 5-phosphate + 2.2806e-06 prot_A0A3F2Y710 -> D-fructose 6-phosphate + glyceraldehyde 3-phosphate  (cytoplasm)
   Genes: A0A3F2Y710_DEKBR

162. glutamine-fructose-6-phosphate transaminase, EC 2.6.1.16
   D-fructose 6-phosphate + L-glutamine -> alpha-D-glucosamine 6-phosphate + L-glutamate  (cytoplasm)
   Genes: A0A3F2Y249_DEKBR

163. phosphoglucosamine mutase (reversible) (No1)
   alpha-D-glucosamine 6-phosphate + 9.4482e-05 prot_A0A3F2YA65 -> alpha-D-glucosamine 1-phosphate  (cytoplasm)
   Genes: A0A3F2YA65_DEKBR

164. phosphoglucosamine mutase (No1)
   alpha-D-glucosamine 1-phosphate + 9.4482e-05 prot_A0A3F2YA65 -> alpha-D-glucosamine 6-phosphate  (cytoplasm)
   Genes: A0A3F2YA65_DEKBR

165. phosphofructokinase (arm)
   ATP + D-fructose 6-phosphate -> pmet_r_0886  (cytoplasm)
   Genes: A0A3F2Y005_DEKBR or A0A3F2XXQ1_DEKBR

166. phosphofructokinase (No1)
   pmet_r_0886 + 7.7809e-07 prot_A0A3F2Y005 -> ADP + D-fructose 1,6-bisphosphate + H+  (cytoplasm)
   Genes: A0A3F2Y005_DEKBR

167. fructose-bisphosphatase, EC 3.1.3.11
   D-fructose 1,6-bisphosphate + H2O -> D-fructose 6-phosphate + phosphate  (cytoplasm)
   Genes: A0A3F2Y290_DEKBR

168. glucose-6-phosphate isomerase (reversible) (No1)
   D-fructose 6-phosphate + 4.2735e-07 prot_A0A3F2Y746 -> D-glucose 6-phosphate  (cytoplasm)
   Genes: A0A3F2Y746_DEKBR

169. myo-inositol-1-phosphate synthase, EC 5.5.1.4
   D-glucose 6-phosphate -> 1D-myo-inositol 1-phosphate  (cytoplasm)
   Genes: Dekkera_bruxellensis@Seq_256

170. phosphoglucomutase, EC 5.4.2.2
   D-glucose 6-phosphate -> D-glucose 1-phosphate  (cytoplasm)
   Genes: A0A3F2Y1L3_DEKBR

171. phosphoglucomutase (reversible), EC 5.4.2.2
   D-glucose 1-phosphate -> D-glucose 6-phosphate  (cytoplasm)
   Genes: A0A3F2Y1L3_DEKBR

172. glucose-6-phosphate isomerase (No1)
   D-glucose 6-phosphate + 1.0046e-07 prot_A0A3F2Y746 -> D-fructose 6-phosphate  (cytoplasm)
   Genes: A0A3F2Y746_DEKBR

173. mannose-6-phosphate isomerase (reversible) (No1)
   D-fructose 6-phosphate + 1.9701e-06 prot_A0A3F2Y9P9 -> D-mannose 6-phosphate  (cytoplasm)
   Genes: A0A3F2Y9P9_DEKBR

174. mannose-6-phosphate isomerase (No1)
   D-mannose 6-phosphate + 1.1795e-08 prot_A0A3F2Y9P9 -> D-fructose 6-phosphate  (cytoplasm)
   Genes: A0A3F2Y9P9_DEKBR

175. transaldolase (reversible) (No1)
   D-erythrose 4-phosphate + D-fructose 6-phosphate + 1.213e-05 prot_A0A3F2XWF2 -> glyceraldehyde 3-phosphate + sedoheptulose 7-phosphate  (cytoplasm)
   Genes: A0A3F2XWF2_DEKBR

176. fructose-bisphosphate aldolase (reversible) (No1)
   dihydroxyacetone phosphate + glyceraldehyde 3-phosphate + 0.13889 prot_A0A3F2Y9V2 -> D-fructose 1,6-bisphosphate  (cytoplasm)
   Genes: A0A3F2Y9V2_DEKBR

177. fructose-bisphosphate aldolase (No1)
   D-fructose 1,6-bisphosphate + 4.3066e-06 prot_A0A3F2Y9V2 -> dihydroxyacetone phosphate + glyceraldehyde 3-phosphate  (cytoplasm)
   Genes: A0A3F2Y9V2_DEKBR

178. triose-phosphate isomerase (No1)
   dihydroxyacetone phosphate + 3.4722e-07 prot_A0A3F2Y7F9 -> glyceraldehyde 3-phosphate  (cytoplasm)
   Genes: TPI1

179. transketolase 1 (reversible) (No1)
   glyceraldehyde 3-phosphate + sedoheptulose 7-phosphate + 2.2806e-06 prot_A0A3F2Y710 -> D-xylulose 5-phosphate + ribose-5-phosphate  (cytoplasm)
   Genes: A0A3F2Y710_DEKBR

180. transketolase 1 (No1)
   D-xylulose 5-phosphate + ribose-5-phosphate + 2.2806e-06 prot_A0A3F2Y710 -> glyceraldehyde 3-phosphate + sedoheptulose 7-phosphate  (cytoplasm)
   Genes: A0A3F2Y710_DEKBR

181. transketolase 2 (reversible) (No1)
   D-fructose 6-phosphate + glyceraldehyde 3-phosphate + 2.2806e-06 prot_A0A3F2Y710 -> D-erythrose 4-phosphate + D-xylulose 5-phosphate  (cytoplasm)
   Genes: A0A3F2Y710_DEKBR

182. sedoheptulose 1,7-bisphosphate D-glyceraldehyde-3-phosphate-lyase (reversible) (No1)
   D-erythrose 4-phosphate + dihydroxyacetone phosphate + 0.13889 prot_A0A3F2Y9V2 -> sedoheptulose 1,7-bisphosphate  (cytoplasm)
   Genes: A0A3F2Y9V2_DEKBR

183. sedoheptulose bisphosphatase, EC 3.1.3.37
   sedoheptulose 1,7-bisphosphate -> phosphate + sedoheptulose 7-phosphate  (cytoplasm)
   Genes: A0A3F2Y5J8_DEKBR

184. phosphofructokinase (s7p) (arm)
   ATP + sedoheptulose 7-phosphate -> pmet_r_0887  (cytoplasm)
   Genes: A0A3F2Y005_DEKBR or A0A3F2XXQ1_DEKBR

185. phosphofructokinase (s7p) (No1)
   7.7809e-07 prot_A0A3F2Y005 + pmet_r_0887 -> ADP + H+ + sedoheptulose 1,7-bisphosphate  (cytoplasm)
   Genes: A0A3F2Y005_DEKBR

186. sedoheptulose 1,7-bisphosphate D-glyceraldehyde-3-phosphate-lyase (No1)
   sedoheptulose 1,7-bisphosphate + 0.092593 prot_A0A3F2Y9V2 -> D-erythrose 4-phosphate + dihydroxyacetone phosphate  (cytoplasm)
   Genes: A0A3F2Y9V2_DEKBR

187. D-fructose 1-phosphate D-glyceraldehyde-3-phosphate-lyase (reversible) (No1)
   D-glyceraldehyde + dihydroxyacetone phosphate + 0.13889 prot_A0A3F2Y9V2 -> D-fructose 1-phosphate  (cytoplasm)
   Genes: A0A3F2Y9V2_DEKBR

188. D-fructose 1-phosphate D-glyceraldehyde-3-phosphate-lyase (No1)
   D-fructose 1-phosphate + 4.5687e-05 prot_A0A3F2Y9V2 -> D-glyceraldehyde + dihydroxyacetone phosphate  (cytoplasm)
   Genes: A0A3F2Y9V2_DEKBR

189. phosphofructokinase (s7p) (No2)
   7.7809e-07 prot_A0A3F2XXQ1 + pmet_r_0887 -> ADP + H+ + sedoheptulose 1,7-bisphosphate  (cytoplasm)
   Genes: A0A3F2XXQ1_DEKBR

190. ribulose 5-phosphate 3-epimerase (reversible) (No1)
   D-xylulose 5-phosphate + 2.1368e-07 prot_A0A3F2XYT3 -> D-ribulose 5-phosphate  (cytoplasm)
   Genes: A0A3F2XYT3_DEKBR

191. ribulose 5-phosphate 3-epimerase (No1)
   D-ribulose 5-phosphate + 3.9124e-08 prot_A0A3F2XYT3 -> D-xylulose 5-phosphate  (cytoplasm)
   Genes: A0A3F2XYT3_DEKBR

192. triose-phosphate isomerase (reversible) (No1)
   glyceraldehyde 3-phosphate + 1.7944e-10 prot_A0A3F2Y7F9 -> dihydroxyacetone phosphate  (cytoplasm)
   Genes: TPI1

193. phosphopentomutase (reversible), EC 5.4.2.2, 5.4.2.7
   ribose-5-phosphate -> alpha-D-ribose 1-phosphate(2-)  (cytoplasm)
   Genes: A0A3F2Y1L3_DEKBR or A0A3F2Y7F2_DEKBR

194. phosphopentomutase, EC 5.4.2.2, 5.4.2.7
   alpha-D-ribose 1-phosphate(2-) -> ribose-5-phosphate  (cytoplasm)
   Genes: A0A3F2Y1L3_DEKBR or A0A3F2Y7F2_DEKBR

195. ribose-5-phosphate isomerase (reversible), EC 5.3.1.6
   ribose-5-phosphate -> D-ribulose 5-phosphate  (cytoplasm)
   Genes: A0A3F2Y2A7_DEKBR

196. phosphomannomutase (reversible) (No1)
   D-mannose 6-phosphate + 2.0591e-06 prot_A0A3F2Y282 -> D-mannose 1-phosphate  (cytoplasm)
   Genes: A0A3F2Y282_DEKBR

197. phosphomannomutase (No1)
   D-mannose 1-phosphate + 6.3131e-05 prot_A0A3F2Y282 -> D-mannose 6-phosphate  (cytoplasm)
   Genes: A0A3F2Y282_DEKBR

198. UTP-glucose-1-phosphate uridylyltransferase (No1)
   D-glucose 1-phosphate + H+ + UTP + 2.9728e-06 prot_A0A3F2Y293 -> diphosphate + UDP-D-glucose  (cytoplasm)
   Genes: A0A3F2Y293_DEKBR

199. UDPglucose 4-epimerase, EC 5.1.3.2, 5.1.3.3
   UDP-D-glucose -> UDP-D-galactose  (cytoplasm)
   Genes: Dekkera_bruxellensis@Seq_4119

200. UDPglucose 4-epimerase (reversible), EC 5.1.3.2, 5.1.3.3
   UDP-D-galactose -> UDP-D-glucose  (cytoplasm)
   Genes: Dekkera_bruxellensis@Seq_4119

201. UTP-glucose-1-phosphate uridylyltransferase (reversible) (No1)
   diphosphate + UDP-D-glucose + 4.3745e-05 prot_A0A3F2Y293 -> D-glucose 1-phosphate + H+ + UTP  (cytoplasm)
   Genes: A0A3F2Y293_DEKBR

202. UDP-N-acetylglucosamine diphosphorylase, EC 2.7.7.23
   H+ + N-acetyl-alpha-D-glucosamine 1-phosphate + UTP -> diphosphate + UDP-N-acetyl-alpha-D-glucosamine  (cytoplasm)
   Genes: A0A3F2Y7I5_DEKBR

203. UDP-N-acetylglucosamine diphosphorylase (reversible), EC 2.7.7.23
   diphosphate + UDP-N-acetyl-alpha-D-glucosamine -> H+ + N-acetyl-alpha-D-glucosamine 1-phosphate + UTP  (cytoplasm)
   Genes: A0A3F2Y7I5_DEKBR

204. phosphoacetylglucosamine mutase (reversible) (No1)
   N-acetyl-alpha-D-glucosamine 1-phosphate + 9.4482e-05 prot_A0A3F2YA65 -> N-acetyl-D-glucosamine 6-phosphate  (cytoplasm)
   Genes: A0A3F2YA65_DEKBR

205. phosphoacetylglucosamine mutase (No1)
   N-acetyl-D-glucosamine 6-phosphate + 9.4482e-05 prot_A0A3F2YA65 -> N-acetyl-alpha-D-glucosamine 1-phosphate  (cytoplasm)
   Genes: A0A3F2YA65_DEKBR

206. mevalonate kinase (UTP) (No1)
   (R)-mevalonate + UTP + 1.9317e-06 prot_A0A3F2Y625 -> (R)-5-phosphomevalonic acid + H+ + UDP  (cytoplasm)
   Genes: A0A3F2Y625_DEKBR

207. phosphofructokinase (No2)
   pmet_r_0886 + 7.7809e-07 prot_A0A3F2XXQ1 -> ADP + D-fructose 1,6-bisphosphate + H+  (cytoplasm)
   Genes: A0A3F2XXQ1_DEKBR

208. phosphoglycerate mutase (reversible) (No2)
   8.6806e-08 prot_A0A3F2Y365 + pmet_r_0893_REV -> 3-phosphonato-D-glycerate(3-)  (cytoplasm)
   Genes: A0A3F2Y365_DEKBR

209. aspartate transaminase (No2)
   pmet_r_0216 + 5.2411e-07 prot_A0A3F2XY64 -> L-glutamate + oxaloacetate  (cytoplasm)
   Genes: A0A3F2XY64_DEKBR

210. phosphoserine phosphatase (L-serine), EC 3.1.3.3
   3-phospho-serine + H2O -> L-serine + phosphate  (cytoplasm)
   Genes: A0A3F2Y628_DEKBR

211. phosphoribosylpyrophosphate amidotransferase (No1)
   H2O + L-glutamine + PRPP + 1.3355e-07 prot_A0A3F2Y857 -> 5-phosphoribosylamine + diphosphate + L-glutamate  (cytoplasm)
   Genes: A0A3F2Y857_DEKBR

212. S-adenosyl-methionine delta-24-sterol-c-methyltransferase (No1)
   S-adenosyl-L-methionine + zymosterol + 0.021368 prot_A0A3F2Y267 -> fecosterol + H+ + S-adenosyl-L-homocysteine  (cytoplasm)
   Genes: A0A3F2Y267_DEKBR

213. C-8 sterol isomerase, EC 5.-.-.-
   fecosterol -> episterol  (cytoplasm)
   Genes: A0A3F2XZG7_DEKBR

214. C-5 sterol desaturase, EC 1.14.19.20
   episterol + H+ + NADPH + oxygen -> ergosta-5,7,24(28)-trien-3beta-ol + 2 H2O + NADP(+)  (cytoplasm)
   Genes: A0A3F2Y3C5_DEKBR

215. C-22 sterol desaturase (NADP), EC 1.14.19.41
   ergosta-5,7,24(28)-trien-3beta-ol + H+ + NADPH + oxygen -> ergosta-5,7,22,24(28)-tetraen-3beta-ol + 2 H2O + NADP(+)  (cytoplasm)
   Genes: A0A3F2Y1N4_DEKBR

216. isopentenyl-diphosphate D-isomerase, EC 5.3.3.2
   isopentenyl diphosphate -> prenyl diphosphate(3-)  (cytoplasm)
   Genes: A0A3F2XY94_DEKBR

217. isopentenyl-diphosphate D-isomerase (reversible), EC 5.3.3.2
   prenyl diphosphate(3-) -> isopentenyl diphosphate  (cytoplasm)
   Genes: A0A3F2XY94_DEKBR

218. mevalonate kinase (ctp) (No1)
   (R)-mevalonate + CTP + 1.9317e-06 prot_A0A3F2Y625 -> (R)-5-phosphomevalonic acid + CDP + H+  (cytoplasm)
   Genes: A0A3F2Y625_DEKBR

219. nucleoside diphosphate kinase (No1)
   ATP + CDP + 1.3323e-07 prot_A0A3F2Y6K5 -> ADP + CTP  (cytoplasm)
   Genes: A0A3F2Y6K5_DEKBR

220. mevalonate kinase (gtp) (No1)
   (R)-mevalonate + GTP + 1.9317e-06 prot_A0A3F2Y625 -> (R)-5-phosphomevalonic acid + GDP + H+  (cytoplasm)
   Genes: A0A3F2Y625_DEKBR

221. acetyl-CoA C-acetyltransferase (reversible), EC 2.3.1.9
   acetoacetyl-CoA + CoA -> 2 acetyl-CoA  (cytoplasm)
   Genes: A0A3F2Y8B3_DEKBR

222. acetyl-CoA synthetase (No2)
   pmet_r_0112 + 2.9551e-08 prot_A0A3F2Y4B7 -> acetyl-CoA + AMP + diphosphate  (cytoplasm)
   Genes: A0A3F2Y4B7_DEKBR

223. L-aminoadipate-semialdehyde dehydrogenase (NADPH), EC 1.2.1.31, 1.2.1.95, 2.7.8.7
   ATP + H+ + L-2-aminoadipate + NADPH -> AMP + diphosphate + L-allysine + NADP(+)  (cytoplasm)
   Genes: A0A3F2XX74_DEKBR and Dekkera_bruxellensis@Seq_4316

224. mitochondrial alcohol dehydrogenase, EC 1.1.1.1
   acetaldehyde + H+ + NADH -> ethanol + NAD  (mitochondrion)
   Genes: A0A3F2XYU1_DEKBR or A0A3F2Y544_DEKBR or A0A3F2Y1W9_DEKBR

225. aldehyde dehydrogenase (2-methylbutanol, NAD), EC 1.1.1.1
   2-methylbutanal + H+ + NADH -> 2-methylbutanol + NAD  (mitochondrion)
   Genes: A0A3F2XYU1_DEKBR or A0A3F2Y544_DEKBR or A0A3F2Y1W9_DEKBR

226. aldehyde dehydrogenase (2-phenylethanol, NAD), EC 1.1.1.1
   H+ + NADH + phenylacetaldehyde -> 2-phenylethanol + NAD  (mitochondrion)
   Genes: A0A3F2XYU1_DEKBR or A0A3F2Y544_DEKBR or A0A3F2Y1W9_DEKBR

227. aldehyde dehydrogenase (2-phenylethanol, NADP), EC 1.1.1.2
   H+ + NADPH + phenylacetaldehyde -> 2-phenylethanol + NADP(+)  (cytoplasm)
   Genes: A0A3F2Y6Q3_DEKBR or A0A3F2Y2F0_DEKBR

228. aldehyde dehydrogenase (acetylaldehyde, NAD), EC 1.2.1.5
   acetaldehyde + H2O + NAD -> acetate + 2 H+ + NADH  (mitochondrion)
   Genes: Dekkera_bruxellensis@Seq_1901 or A0A3F2Y088_DEKBR or Dekkera_bruxellensis@Seq_5334

229. acetyl-CoA synthetase (arm)
   acetate + ATP + CoA -> pmet_r_0113  (mitochondrion)
   Genes: A0A3F2Y0X7_DEKBR or A0A3F2Y4B7_DEKBR

230. acetyl-CoA synthetase (No1)
   2.9551e-08 prot_A0A3F2Y0X7 [cytoplasm] + pmet_r_0113 [mitochondrion] -> acetyl-CoA [mitochondrion] + AMP [mitochondrion] + diphosphate [mitochondrion]
   Genes: A0A3F2Y0X7_DEKBR

231. acetyl-CoA C-acetyltransferase, EC 2.3.1.9
   2 acetyl-CoA -> acetoacetyl-CoA + CoA  (mitochondrion)
   Genes: A0A3F2Y8B3_DEKBR

232. hydroxymethylglutaryl CoA synthase, EC 2.3.3.10
   acetoacetyl-CoA + acetyl-CoA + H2O -> 3-hydroxy-3-methylglutaryl-CoA + CoA + H+  (mitochondrion)
   Genes: Dekkera_bruxellensis@Seq_1358

233. acetyl-CoA C-acetyltransferase (reversible), EC 2.3.1.9
   acetoacetyl-CoA + CoA -> 2 acetyl-CoA  (mitochondrion)
   Genes: A0A3F2Y8B3_DEKBR

234. citrate synthase, EC 2.3.3.1
   acetyl-CoA + H2O + oxaloacetate -> citrate + CoA + H+  (mitochondrion)
   Genes: A0A3F2Y8C1_DEKBR

235. citrate to cis-aconitate(3-) (arm)
   citrate -> pmet_r_0302  (mitochondrion)
   Genes: A0A3F2Y5B3_DEKBR or A0A3F2XZP1_DEKBR

236. citrate to cis-aconitate(3-) (No1)
   5.2411e-05 prot_A0A3F2Y5B3 [cytoplasm] + pmet_r_0302 [mitochondrion] -> cis-aconitate [mitochondrion] + H2O [mitochondrion]
   Genes: A0A3F2Y5B3_DEKBR

237. cis-aconitate(3-) to isocitrate (arm)
   cis-aconitate + H2O -> pmet_r_0280  (mitochondrion)
   Genes: A0A3F2Y5B3_DEKBR or A0A3F2XZP1_DEKBR

238. cis-aconitate(3-) to isocitrate (No1)
   pmet_r_0280 [mitochondrion] + 5.3419e-05 prot_A0A3F2Y5B3 [cytoplasm] -> isocitrate [mitochondrion]
   Genes: A0A3F2Y5B3_DEKBR

239. isocitrate dehydrogenase (NAD+), EC 1.1.1.41
   isocitrate + NAD -> 2-oxoglutarate + CO2 + NADH  (mitochondrion)
   Genes: A0A3F2Y601_DEKBR and A0A3F2XX50_DEKBR

240. homocitrate synthase, EC 2.3.3.14
   2-oxoglutarate + acetyl-CoA + H2O -> CoA + H+ + homocitrate  (mitochondrion)
   Genes: A0A3F2XX03_DEKBR or A0A3F2Y8A6_DEKBR

241. 2-methylcitrate dehydratase (arm)
   homocitrate -> pmet_r_0027  (mitochondrion)
   Genes: A0A3F2Y083_DEKBR or A0A3F2Y9C9_DEKBR

242. 2-methylcitrate dehydratase (No1)
   pmet_r_0027 [mitochondrion] + 0.00011111 prot_A0A3F2Y083 [cytoplasm] -> but-1-ene-1,2,4-tricarboxylic acid [mitochondrion] + H2O [mitochondrion]
   Genes: A0A3F2Y083_DEKBR

243. homoacontinate hydratase (arm)
   but-1-ene-1,2,4-tricarboxylic acid + H2O -> pmet_r_0542  (mitochondrion)
   Genes: A0A3F2Y5B3_DEKBR or A0A3F2Y083_DEKBR or A0A3F2XZP1_DEKBR or A0A3F2Y9C9_DEKBR

244. homoacontinate hydratase (No1)
   0.00037037 prot_A0A3F2Y5B3 [cytoplasm] + pmet_r_0542 [mitochondrion] -> homoisocitrate [mitochondrion]
   Genes: A0A3F2Y5B3_DEKBR

245. homoisocitrate dehydrogenase, EC 1.1.1.87
   homoisocitrate + NAD -> 2-oxoadipic acid + CO2 + H+ + NADH  (mitochondrion)
   Genes: A0A3F2XZK5_DEKBR

246. homoacontinate hydratase (reversible) (arm)
   homoisocitrate -> pmet_r_0542_REV  (mitochondrion)
   Genes: A0A3F2Y5B3_DEKBR or A0A3F2Y083_DEKBR or A0A3F2XZP1_DEKBR or A0A3F2Y9C9_DEKBR

247. homoacontinate hydratase (reversible) (No1)
   6.3131e-11 prot_A0A3F2Y5B3 [cytoplasm] + pmet_r_0542_REV [mitochondrion] -> but-1-ene-1,2,4-tricarboxylic acid [mitochondrion] + H2O [mitochondrion]
   Genes: A0A3F2Y5B3_DEKBR

248. 2-methylcitrate dehydratase (reversible) (arm)
   but-1-ene-1,2,4-tricarboxylic acid + H2O -> pmet_r_0027_REV  (mitochondrion)
   Genes: A0A3F2Y083_DEKBR or A0A3F2Y9C9_DEKBR

249. 2-methylcitrate dehydratase (reversible) (No1)
   0.00011111 prot_A0A3F2Y083 [cytoplasm] + pmet_r_0027_REV [mitochondrion] -> homocitrate [mitochondrion]
   Genes: A0A3F2Y083_DEKBR

250. 2-methylcitrate dehydratase (reversible) (No2)
   0.00011111 prot_A0A3F2Y9C9 [cytoplasm] + pmet_r_0027_REV [mitochondrion] -> homocitrate [mitochondrion]
   Genes: A0A3F2Y9C9_DEKBR

251. homoacontinate hydratase (reversible) (No2)
   6.3131e-11 prot_A0A3F2Y083 [cytoplasm] + pmet_r_0542_REV [mitochondrion] -> but-1-ene-1,2,4-tricarboxylic acid [mitochondrion] + H2O [mitochondrion]
   Genes: A0A3F2Y083_DEKBR

252. homoacontinate hydratase (reversible) (No3)
   6.3131e-11 prot_A0A3F2XZP1 [cytoplasm] + pmet_r_0542_REV [mitochondrion] -> but-1-ene-1,2,4-tricarboxylic acid [mitochondrion] + H2O [mitochondrion]
   Genes: A0A3F2XZP1_DEKBR

253. homoacontinate hydratase (reversible) (No4)
   0.00011111 prot_A0A3F2Y9C9 [cytoplasm] + pmet_r_0542_REV [mitochondrion] -> but-1-ene-1,2,4-tricarboxylic acid [mitochondrion] + H2O [mitochondrion]
   Genes: A0A3F2Y9C9_DEKBR

254. homoacontinate hydratase (No2)
   0.00011111 prot_A0A3F2Y083 [cytoplasm] + pmet_r_0542 [mitochondrion] -> homoisocitrate [mitochondrion]
   Genes: A0A3F2Y083_DEKBR

255. homoacontinate hydratase (No3)
   0.00011111 prot_A0A3F2XZP1 [cytoplasm] + pmet_r_0542 [mitochondrion] -> homoisocitrate [mitochondrion]
   Genes: A0A3F2XZP1_DEKBR

256. homoacontinate hydratase (No4)
   0.00011111 prot_A0A3F2Y9C9 [cytoplasm] + pmet_r_0542 [mitochondrion] -> homoisocitrate [mitochondrion]
   Genes: A0A3F2Y9C9_DEKBR

257. 2-methylcitrate dehydratase (No2)
   pmet_r_0027 [mitochondrion] + 0.00011111 prot_A0A3F2Y9C9 [cytoplasm] -> but-1-ene-1,2,4-tricarboxylic acid [mitochondrion] + H2O [mitochondrion]
   Genes: A0A3F2Y9C9_DEKBR

258. isoleucine transaminase (No1)
   2-oxoglutarate [mitochondrion] + L-isoleucine [mitochondrion] + 2.584e-07 prot_A0A3F2Y400 [cytoplasm] -> (S)-3-methyl-2-oxopentanoate [mitochondrion] + L-glutamate [mitochondrion]
   Genes: A0A3F2Y400_DEKBR

259. isoleucine transaminase (reversible) (No1)
   (S)-3-methyl-2-oxopentanoate [mitochondrion] + L-glutamate [mitochondrion] + 2.584e-07 prot_A0A3F2Y400 [cytoplasm] -> 2-oxoglutarate [mitochondrion] + L-isoleucine [mitochondrion]
   Genes: A0A3F2Y400_DEKBR

260. L-erythro-4-hydroxyglutamate:2-oxoglutarate aminotransferase (No1)
   2-oxoglutarate [mitochondrion] + erythro-4-hydroxy-L-glutamic acid [mitochondrion] + 8.6266e-07 prot_A0A3F2XY64 [cytoplasm] -> 4-hydroxy-2-oxoglutarate [mitochondrion] + L-glutamate [mitochondrion]
   Genes: A0A3F2XY64_DEKBR

261. acteylornithine transaminase, EC 2.6.1.11
   2-acetamido-5-oxopentanoate + L-glutamate -> 2-oxoglutarate + N(2)-acetyl-L-ornithine  (mitochondrion)
   Genes: A0A3F2Y696_DEKBR

262. leucine transaminase (No1)
   2-oxoglutarate [mitochondrion] + L-leucine [mitochondrion] + 3.0933e-07 prot_A0A3F2Y400 [cytoplasm] -> 4-methyl-2-oxopentanoate [mitochondrion] + L-glutamate [mitochondrion]
   Genes: A0A3F2Y400_DEKBR

263. leucine transaminase (reversible) (No1)
   4-methyl-2-oxopentanoate [mitochondrion] + L-glutamate [mitochondrion] + 2.584e-07 prot_A0A3F2Y400 [cytoplasm] -> 2-oxoglutarate [mitochondrion] + L-leucine [mitochondrion]
   Genes: A0A3F2Y400_DEKBR

264. oxoglutarate dehydrogenase (lipoamide) (No1)
   2-oxoglutarate [mitochondrion] + H+ [mitochondrion] + lipoamide [mitochondrion] + 4.2801e-07 prot_A0A3F2XZK2 [cytoplasm] + 4.2801e-07 prot_A0A3F2Y5R0 [cytoplasm] + 4.2801e-07 prot_A0A3F2Y993 [cytoplasm] -> CO2 [mitochondrion] + S(8)-succinyldihydrolipoamide [mitochondrion]
   Genes: A0A3F2XZK2_DEKBR and A0A3F2Y993_DEKBR and A0A3F2Y5R0_DEKBR

265. oxoglutarate dehydrogenase (dihydrolipoamide S-succinyltransferase) (No1)
   CoA [mitochondrion] + S(8)-succinyldihydrolipoamide [mitochondrion] + 3.0899e-07 prot_A0A3F2XZK2 [cytoplasm] + 3.0899e-07 prot_A0A3F2Y5R0 [cytoplasm] + 3.0899e-07 prot_A0A3F2Y993 [cytoplasm] -> dihydrolipoamide [mitochondrion] + succinyl-CoA [mitochondrion]
   Genes: A0A3F2XZK2_DEKBR and A0A3F2Y993_DEKBR and A0A3F2Y5R0_DEKBR

266. glycine-cleavage complex (lipoamide) (No1)
   dihydrolipoamide [mitochondrion] + NAD [mitochondrion] + 3.0899e-07 prot_A0A3F2XZK2 [cytoplasm] + 3.0899e-07 prot_A0A3F2Y5R0 [cytoplasm] + 3.0899e-07 prot_A0A3F2Y993 [cytoplasm] -> H+ [mitochondrion] + lipoamide [mitochondrion] + NADH [mitochondrion]
   Genes: A0A3F2XZK2_DEKBR and A0A3F2Y993_DEKBR and A0A3F2Y5R0_DEKBR

267. succinate-CoA ligase (ADP-forming) (No1)
   ADP [mitochondrion] + phosphate [mitochondrion] + succinyl-CoA [mitochondrion] + 1.382e-06 prot_A0A3F2Y5A0 [cytoplasm] + 1.382e-06 prot_A0A3F2Y948 [cytoplasm] -> ATP [mitochondrion] + CoA [mitochondrion] + succinate [mitochondrion]
   Genes: A0A3F2Y948_DEKBR and A0A3F2Y5A0_DEKBR

268. succinate dehydrogenase (ubiquinone-6) (No1)
   succinate [mitochondrion] + ubiquinone-6 [mitochondrion] + 1.0684e-06 prot_A0A3F2XZ24 [cytoplasm] + 1.0684e-06 prot_A0A3F2XZ79 [cytoplasm] + 1.0684e-06 prot_A0A3F2Y880 [cytoplasm] + 1.0684e-06 prot_A0A3F2Y9L1 [cytoplasm] -> fumarate [mitochondrion] + ubiquinol-6 [mitochondrion]
   Genes: A0A3F2Y9L1_DEKBR and A0A3F2XZ79_DEKBR and A0A3F2Y880_DEKBR and A0A3F2XZ24_DEKBR

269. fumarase, EC 4.2.1.2
   fumarate + H2O -> (S)-malate  (mitochondrion)
   Genes: A0A3F2XWP0_DEKBR

270. fumarase (reversible), EC 4.2.1.2
   (S)-malate -> fumarate + H2O  (mitochondrion)
   Genes: A0A3F2XWP0_DEKBR

271. succinate dehydrogenase (ubiquinone-6) (reversible) (No1)
   fumarate [mitochondrion] + ubiquinol-6 [mitochondrion] + 3.4897e-06 prot_A0A3F2XZ24 [cytoplasm] + 3.4897e-06 prot_A0A3F2XZ79 [cytoplasm] + 3.4897e-06 prot_A0A3F2Y880 [cytoplasm] + 3.4897e-06 prot_A0A3F2Y9L1 [cytoplasm] -> succinate [mitochondrion] + ubiquinone-6 [mitochondrion]
   Genes: A0A3F2Y9L1_DEKBR and A0A3F2XZ79_DEKBR and A0A3F2Y880_DEKBR and A0A3F2XZ24_DEKBR

272. malate dehydrogenase (No1)
   (S)-malate [mitochondrion] + NAD [mitochondrion] + 2.4345e-07 prot_A0A3F2Y972 [cytoplasm] -> H+ [mitochondrion] + NADH [mitochondrion] + oxaloacetate [mitochondrion]
   Genes: A0A3F2Y972_DEKBR

273. aspartate transaminase (No1)
   L-glutamate [mitochondrion] + oxaloacetate [mitochondrion] + 4.1459e-07 prot_A0A3F2XY64 [cytoplasm] -> 2-oxoglutarate [mitochondrion] + L-aspartate [mitochondrion]
   Genes: A0A3F2XY64_DEKBR

274. valine transaminase, mitochondiral (No1)
   2-oxoglutarate [mitochondrion] + L-valine [mitochondrion] + 2.2474e-07 prot_A0A3F2Y400 [cytoplasm] -> 3-methyl-2-oxobutanoate [mitochondrion] + L-glutamate [mitochondrion]
   Genes: A0A3F2Y400_DEKBR

275. valine transaminase, mitochondiral (reversible) (No1)
   3-methyl-2-oxobutanoate [mitochondrion] + L-glutamate [mitochondrion] + 2.584e-07 prot_A0A3F2Y400 [cytoplasm] -> 2-oxoglutarate [mitochondrion] + L-valine [mitochondrion]
   Genes: A0A3F2Y400_DEKBR

276. N-acteylglutamate synthase (No1)
   acetyl-CoA [mitochondrion] + L-glutamate [mitochondrion] + 0.0012626 prot_A0A3F2Y298 [cytoplasm] -> CoA [mitochondrion] + H+ [mitochondrion] + N-acetyl-L-glutamate [mitochondrion]
   Genes: A0A3F2Y298_DEKBR

277. acetylglutamate kinase, EC 1.2.1.38, 2.7.2.8
   ATP + N-acetyl-L-glutamate -> ADP + N-acetyl-L-gamma-glutamyl phosphate  (mitochondrion)
   Genes: Dekkera_bruxellensis@Seq_1919

278. N-acetyl-g-glutamyl-phosphate reductase, EC 1.2.1.38, 2.7.2.8
   H+ + N-acetyl-L-gamma-glutamyl phosphate + NADPH -> 2-acetamido-5-oxopentanoate + NADP(+) + phosphate  (mitochondrion)
   Genes: Dekkera_bruxellensis@Seq_1919

279. aldehyde dehydrogenase (acetylaldehyde, NADP), EC 1.2.1.5
   acetaldehyde + H2O + NADP(+) -> acetate + 2 H+ + NADPH  (mitochondrion)
   Genes: Dekkera_bruxellensis@Seq_1901 or A0A3F2Y088_DEKBR or Dekkera_bruxellensis@Seq_5334

Subsystem: Biosynthesis of antibiotics